butanol and isobutanol biosynthesis (engineered) in Microchloropsis gaditana
Subsystem of 16bestgem Nannochloropsis gaditana, a genome-scale metabolic model of Microchloropsis gaditana. It holds 3 reactions and 4 genes.

1. glycine oxidase (1.4.3.19-RXN)
   glycine + H2O + dioxygen => glyoxylate + ammonium + hydrogen peroxide  (cytosol)
   Genes: (thiG [Naga_1Chloroplast36]) or (Naga_100028g21)

2. 3-isopropylmalate dehydrogenase (RXN-14986)
   3-ethylmalate + NAD+ => 2-oxovalerate + CO2 + NADH  (cytosol)
   Genes: Naga_101273g1

3. RXN-14985
   2-oxovalerate + H+ => 1-butanal + CO2  (cytosol)
   Genes: Naga_100009g44